Peptidoglycan biosynthesis in Chloropicon primus

Class: Cell wall biogenesis. Proteins placed by automatic annotation (unreviewed entries).

Member: UDP-N-acetylmuramate dehydrogenase (EC 1.3.1.98). Genes: A3770_17p79700 (A0A5B8N0C7)
  UDP-N-acetyl-alpha-D-muramate + NADP(+) = UDP-N-acetyl-3-O-(1-carboxyvinyl)-alpha-D-glucosamine + NADPH + H(+) [RHEA:12248]
Member: UDP-N-acetylmuramate--L-alanine ligase (EC 6.3.2.8). Genes: A3770_02p10420 (A0A5B8MED3)
  UDP-N-acetyl-alpha-D-muramate + L-alanine + ATP = UDP-N-acetyl-alpha-D-muramoyl-L-alanine + ADP + phosphate + H(+) [RHEA:23372]
Other members. Genes: A3770_11p64680 (A0A5B8MWW9)
